Organism: Ruminiclostridium cellobioparum subsp. termitidis CT1112. Proteins placed by automatic annotation (unreviewed entries).

Sub-pathway: carbamoyl phosphate from L-arginine
Step 1 of 2: arginine deiminase (EC 3.5.3.6). Genes: arcA (CTER_3910, S0FGA7)
  L-arginine + H2O = L-citrulline + NH4(+) [RHEA:19597]

Pathway: L-arginine degradation via ADI pathway (amino-acid degradation) in Ruminiclostridium cellobioparum subsp. termitidis CT1112.
